Organism: Photorhabdus hindustanensis. Proteins placed by automatic annotation (unreviewed entries).

Member: gamma-glutamyltransferase (EC 2.3.2.2); glutathione gamma-glutamate hydrolase (EC 3.4.19.13). Genes: ggt (C6H66_00055, A0A2S8Q9L5)
  an N-terminal (5-L-glutamyl)-[peptide] + an alpha-amino acid = 5-L-glutamyl amino acid + an N-terminal L-alpha-aminoacyl-[peptide] [RHEA:23904]
  glutathione + H2O = L-cysteinylglycine + L-glutamate [RHEA:28807]
  an S-substituted glutathione + H2O = an S-substituted L-cysteinylglycine + L-glutamate [RHEA:59468]

Pathway: glutathione metabolism (sulfur metabolism) in Photorhabdus hindustanensis.
